Cell division > meiotic recombination > meiotic crossover > class I interference-sensitive crossover pathway > SHOC1-PTD heterodimer > component PTD
Cucumis sativus, MapMan bin assignment (MapMan store resource 536)

Identifier: 13.3.5.1.5.1
Parent bin: Cell division > meiotic recombination > meiotic crossover > class I interference-sensitive crossover pathway > SHOC1-PTD heterodimer

Genes assigned to this bin (1):
- csav3_2g033200
